A KEGG organism pathway
Organism: Thiohalocapsa sp. PB-PSB1 (Prokaryotes > Bacteria > other Gammaproteobacteria > Thiohalocapsa)
Genes are placed on KEGG's reference pathway by orthology. The organism may not use every step.

Genes:
  N838_28820: SDR family oxidoreductase [K00076; EC 1.1.1.159]
  hdhA (N838_00855): 7-alpha-hydroxysteroid dehydrogenase [K00076; EC 1.1.1.159]

Name of this pathway: Secondary bile acid biosynthesis - Thiohalocapsa sp. PB-PSB1
KEGG pathway thip00121
Class: Metabolism > Lipid metabolism

The secondary bile acids are derived from the primary bile acids by the enzymatic action of intestinal bacteria through the process of deconjugation and dehydroxylation. The secondary bile acids in humans include deoxycholic acid and lithocholic acid, formed from the 7alpha-dehydroxylation of cholic acid and chenodeoxycholic acid, respectively.
